# beta-Lactam resistance - Sphingomonas abietis
KEGG pathway sabi01501
Organism: Sphingomonas abietis (Prokaryotes > Bacteria > Alphaproteobacteria > Sphingomonas)
Genes are placed on KEGG's reference pathway by orthology. The organism may not use every step.
Class: Human Diseases > Drug resistance: antimicrobial

Interactions and regulation (reference wiring, genes placed by orthology)
- Key: -> activation, -| inhibition, => induced expression, =| repressed expression, --- binding, -+- dissociation, ..> indirect effect, -/- lost interaction, ... state change.
- UDPMurNAc(oyl-L-Ala-D-gamma-Glu-L-Lys-D-Ala-D-Ala) -| PBT88_01655 [ampR]
- bla -| beta-Lactam antibiotics
- beta-Lactam antibiotics -| PBT88_00125 [mrcA]/PBT88_03070 [mrcA]; mrdA; PBT88_04440 [ftsI]; the complex of PBT88_02650 [acrB] group (PBT88_02650 [acrB], PBT88_03830 [acrB], PBT88_06620 [acrB], PBT88_11245 [acrB], PBT88_14030 [acrB], PBT88_16115 [acrB]) + PBT88_02655 [acrA] group (PBT88_02655 [acrA], PBT88_03750 [acrA], PBT88_03835 [acrA], PBT88_06625 [acrA], PBT88_11240 [acrA], PBT88_14035 [acrA], PBT88_16110 [acrA]) + PBT88_07185 [tolC] group (PBT88_07185 [tolC], PBT88_08925 [tolC], PBT88_09275 [tolC], PBT88_10310 [tolC], PBT88_19040 [tolC], PBT88_19635 [tolC], PBT88_03285 [oprM], PBT88_03740 [oprM], PBT88_03840 [oprM], PBT88_03945 [oprM], PBT88_06615 [oprM], PBT88_07910 [oprM], PBT88_09345 [oprM], PBT88_11235 [oprM])
- beta-Lactam antibiotics -> PBT88_13445 [ampG]; PBT88_15805 [oppA] (indirect effect)
- PBT88_15805 [oppA] -> nagZ (indirect effect)
- nagZ -| PBT88_15795 [blaI] (indirect effect)
- PBT88_15795 [blaI] =| bla
- PBT88_13445 [ampG] -> nagZ (indirect effect)
- nagZ -| PBT88_01655 [ampR] (indirect effect)

Genes
- PBT88_13445: MFS transporter [K08218]
- nagZ (PBT88_18025): beta-N-acetylhexosaminidase [K01207; EC 3.2.1.52]
- PBT88_01655: LysR family transcriptional regulator [K17850]
- PBT88_15805: ABC transporter substrate-binding protein [K15580]
- PBT88_15795: BlaI/MecI/CopY family transcriptional regulator [K02171]
- bla (PBT88_08730): class [K17836; EC 3.5.2.6]
- PBT88_02655: efflux RND transporter periplasmic adaptor subunit [K03585]
- PBT88_03750: efflux RND transporter periplasmic adaptor subunit [K03585]
- PBT88_03835: efflux RND transporter periplasmic adaptor subunit [K03585]
- PBT88_06625: efflux RND transporter periplasmic adaptor subunit [K03585]
- PBT88_11240: efflux RND transporter periplasmic adaptor subunit [K03585]
- PBT88_14035: efflux RND transporter periplasmic adaptor subunit [K03585]
- PBT88_16110: efflux RND transporter periplasmic adaptor subunit [K03585]
- PBT88_02650: efflux RND transporter permease subunit [K18138]
- PBT88_03830: efflux RND transporter permease subunit [K18138]
- PBT88_06620: efflux RND transporter permease subunit [K18138]
- PBT88_11245: efflux RND transporter permease subunit [K18138]
- PBT88_14030: efflux RND transporter permease subunit [K18138]
- PBT88_16115: efflux RND transporter permease subunit [K18138]
- PBT88_03285: efflux transporter outer membrane subunit [K18139]
- PBT88_03740: efflux transporter outer membrane subunit [K18139]
- PBT88_03840: efflux transporter outer membrane subunit [K18139]
- PBT88_03945: efflux transporter outer membrane subunit [K18139]
- PBT88_06615: efflux transporter outer membrane subunit [K18139]
- PBT88_07910: efflux transporter outer membrane subunit [K18139]
- PBT88_09345: efflux transporter outer membrane subunit [K18139]
- PBT88_11235: efflux transporter outer membrane subunit [K18139]
- PBT88_07185: TolC family protein [K12340]
- PBT88_08925: TolC family outer membrane protein [K12340]
- PBT88_09275: TolC family protein [K12340]
- PBT88_10310: TolC family outer membrane protein [K12340]
- PBT88_19040: TolC family protein [K12340]
- PBT88_19635: TolC family protein [K12340]
- PBT88_00125: PBP1A family penicillin-binding protein [K05366; EC 2.4.99.28, 3.4.16.4]
- PBT88_03070: PBP1A family penicillin-binding protein [K05366; EC 2.4.99.28, 3.4.16.4]
- mrdA (PBT88_07710): penicillin-binding protein 2 [K05515; EC 3.4.16.4]
- PBT88_04440: penicillin-binding protein 2 [K03587; EC 3.4.16.4]
- bla (PBT88_01650): subclass B3 metallo-beta-lactamase [K17837; EC 3.5.2.6]
